L-threonine biosynthesis in Vibrio aquimaris

Class: Amino-acid biosynthesis. Proteins placed by automatic annotation (unreviewed entries).

Sub-pathway: L-threonine from L-aspartate
Step 1 of 5: aspartate kinase (EC 2.7.2.4). Genes: lysC1 (FIV01_01685, A0A5P9CI04), lysC2 (FIV01_12675, A0A5P9CMT9)
  L-aspartate + ATP = 4-phospho-L-aspartate + ADP [RHEA:23776]
Step 1 of 5: aspartate kinase (EC 2.7.2.4); homoserine dehydrogenase (EC 1.1.1.3). Genes: metL (FIV01_00970, A0A5P9CFK0), thrA (FIV01_02520, A0A5P9CG81)
  L-aspartate + ATP = 4-phospho-L-aspartate + ADP [RHEA:23776]
  L-homoserine + NAD(+) = L-aspartate 4-semialdehyde + NADH + H(+) [RHEA:15757]
  L-homoserine + NADP(+) = L-aspartate 4-semialdehyde + NADPH + H(+) [RHEA:15761]
Step 2 of 5: aspartate-semialdehyde dehydrogenase (EC 1.2.1.11). Genes: asd1 (FIV01_05050, A0A5P9CJA2), asd2 (FIV01_10540, A0A5P9CM95)
  L-aspartate 4-semialdehyde + phosphate + NADP(+) = 4-phospho-L-aspartate + NADPH + H(+) [RHEA:24284]
Step 4 of 5: homoserine kinase (EC 2.7.1.39). Genes: thrB (FIV01_02525, A0A5P9CGC6)
  L-homoserine + ATP = O-phospho-L-homoserine + ADP + H(+) [RHEA:13985]
Step 5 of 5: threonine synthase (EC 4.2.3.1). Genes: thrC (FIV01_02530, A0A5P9CH09)
  O-phospho-L-homoserine + H2O = L-threonine + phosphate [RHEA:10840]
